Glycerolipid metabolism - Streptomyces griseochromogenes
KEGG pathway sgs00561
Organism: Streptomyces griseochromogenes (Prokaryotes > Bacteria > Actinomycetota > Streptomyces)
Derived from the reference map by orthology, which does not show that the pathway is active here.
Class: Metabolism > Lipid metabolism

[Acylglycerol degradation (module M00098, partly present)]
1. Triacylglycerol => 1,2-Diacyl-sn-glycerol. Triacylglycerol + H2O <=> 1,2-Diacyl-sn-glycerol + Fatty acid (R02250, EC 3.1.1.3). Catalysed by triacylglycerol lipase: AVL59_26130.
2. 1,2-Diacyl-sn-glycerol => 1-Acylglycerol. 1,2-Diacyl-sn-glycerol + H2O <=> 1-Acylglycerol + Fatty acid (R02687, EC 3.1.1.3). Catalysed by triacylglycerol lipase: AVL59_26130.
3. 1-Acylglycerol => Glycerol. Reaction R01351. No gene is listed for this step.

[Further reactions]
* 1-Acyl-sn-glycerol 3-phosphate => Phosphatidate. Phosphatidate + CoA <=> 1-Acyl-sn-glycerol 3-phosphate + Acyl-CoA (R02241, EC 2.3.1.51). Catalysed by 1-acyl-sn-glycerol-3-phosphate acyltransferase: AVL59_34350, AVL59_31675, AVL59_37620, AVL59_35530.
* 1,2-Diacyl-sn-glycerol => Triacylglycerol. Triacylglycerol + CoA <=> 1,2-Diacyl-sn-glycerol + Acyl-CoA (R02251, EC 2.3.1.20). Catalysed by wax synthase / diacylglycerol O-acyltransferase: AVL59_16015, AVL59_24905.
* sn-Glycerol 3-phosphate => Glycerol. sn-Glycerol 3-phosphate + H2O <=> Glycerol + Orthophosphate (R00841, EC 3.1.3.21). Catalysed by glycerol-1-phosphatase: AVL59_35690.
* Glycerol => sn-Glycerol 3-phosphate. ATP + Glycerol <=> ADP + sn-Glycerol 3-phosphate (R00847, EC 2.7.1.30). Catalysed by glycerol kinase: AVL59_34910, AVL59_26090, AVL59_33415.
* 1,2-Diacyl-sn-glycerol => 3-D-Glucosyl-1,2-diacylglycerol. UDP-glucose + 1,2-Diacyl-sn-glycerol <=> UDP + 3-D-Glucosyl-1,2-diacylglycerol (R02689, EC 2.4.1.336). Catalysed by 1,2-diacylglycerol 3-beta-glucosyltransferase: AVL59_37105.
* Digalactosyl-diacylglycerol => 1,2-Diacyl-3-beta-D-galactosyl-sn-glycerol. Digalactosyl-diacylglycerol + H2O <=> 1,2-Diacyl-3-beta-D-galactosyl-sn-glycerol + D-Galactose (R04470, EC 3.2.1.22). Catalysed by alpha-galactosidase: AVL59_15200, AVL59_29960, AVL59_14270.
* Glycerone => Glycerone phosphate. Phosphoenolpyruvate + Glycerone <=> Pyruvate + Glycerone phosphate (R01012, EC 2.7.1.121). Catalysed by phosphoenolpyruvate---glycerone phosphotransferase subunit DhaK: AVL59_27990; phosphoenolpyruvate---glycerone phosphotransferase subunit DhaL: AVL59_27995; phosphoenolpyruvate---glycerone phosphotransferase subunit DhaM: AVL59_28000.
* D-Glyceraldehyde <=> D-Glycerate. D-Glyceraldehyde + NAD+ + H2O <=> D-Glycerate + NADH + H+ (R01752, EC 1.2.1.3). Catalysed by aldehyde dehydrogenase (NAD+): AVL59_05305, AVL59_02700, AVL59_35225, AVL59_27550, AVL59_24260, AVL59_38675.
* D-Glycerate => 2-Phospho-D-glycerate. D-Glycerate + ATP <=> 2-Phospho-D-glycerate + ADP (R08572, EC 2.7.1.165). Catalysed by glycerate 2-kinase: AVL59_13855.
* Glycerol <=> D-Glyceraldehyde. Glycerol + NADP+ <=> D-Glyceraldehyde + NADPH + H+ (R01041, EC 1.1.1.2). Catalysed by alcohol dehydrogenase (NADP+): AVL59_05445.
